Organism: Thermosynechococcus sichuanensis E542. Proteins placed by automatic annotation (unreviewed entries).

Sub-pathway: L-seryl-tRNA(Sec) from L-serine and tRNA(Sec)
Step 1 of 1: serine--tRNA ligase (EC 6.1.1.11). Genes: serS (D3A95_12005, A0A7D6IN06)
  tRNA(Ser) + L-serine + ATP = L-seryl-tRNA(Ser) + AMP + diphosphate + H(+) [RHEA:12292]
  tRNA(Sec) + L-serine + ATP = L-seryl-tRNA(Sec) + AMP + diphosphate + H(+) [RHEA:42580]

Pathway: selenocysteinyl-tRNA(Sec) biosynthesis (aminoacyl-trna biosynthesis) in Thermosynechococcus sichuanensis E542.
